DTTP biosynthesis in Rathayibacter caricis DSM 15933

Class: Pyrimidine metabolism. Proteins placed by automatic annotation (unreviewed entries).

Member: thymidylate synthase (FAD) (EC 2.1.1.148). Genes: thyX (C1I63_16090, A0A2T4UZ78)
  dUMP + (6R)-5,10-methylene-5,6,7,8-tetrahydrofolate + NADPH + H(+) = dTMP + (6S)-5,6,7,8-tetrahydrofolate + NADP(+) [RHEA:29043]
